Organism: Oryza meyeriana var. granulata

Inferred computationally, by protein orthology, from the curated rice pathway; names of forms and residue numbers follow that pathway's proteins.

Steps in order:

Reaction 1: aspartate kinase
Equation: L-Asp + ATP → L-aspartyl-4-phosphate + ADP
Location: cytosol
Catalyst: aspartate kinase, aspartate kinase activity (EC 2.7.2.4)
Where:
  L-Asp = L-aspartate(1-)
  L-aspartyl-4-phosphate = 4-phospho-L-aspartic acid
  aspartate kinase = any of Homologues of aspartokinase (LOC_OS03G63330.1), Homologues of bifunctional aspartokinase/homoserine dehydrogenase (LOC_OS08G25390.1)
  Homologues of aspartokinase (LOC_OS03G63330.1) = any of GrLcomp98700_c0_seq13, GrLcomp100992_c0_seq3, GrLcomp98700_c0_seq16, GrLcomp98700_c0_seq4, GrLcomp98700_c0_seq10, GrLcomp97208_c0_seq2, GrLcomp97208_c0_seq3, GrLcomp97208_c0_seq7, GrLcomp97208_c0_seq6, GrLcomp100170_c0_seq3, GrLcomp98700_c0_seq9, GrLcomp98700_c0_seq15, GrLcomp97208_c0_seq5, GrLcomp98700_c0_seq11, GrLcomp100992_c0_seq1, GrLcomp98700_c0_seq12, GrLcomp100170_c0_seq2, GrLcomp100992_c0_seq2, GrLcomp97208_c0_seq8, GrLcomp100170_c0_seq1, GrLcomp98700_c0_seq1, GrLcomp98700_c0_seq14, GrLcomp98700_c0_seq5, GrLcomp97208_c0_seq1
  Homologues of bifunctional aspartokinase/homoserine dehydrogenase (LOC_OS08G25390.1) = any of GrLcomp97816_c1_seq1, GrLcomp89214_c0_seq1
Followed by: step 2
Leads on, in another pathway, to: aspartate-semialdehyde dehydrogenase plastidic

Reaction 2: aspartate-semialdehyde dehydrogenase
Equation: L-aspartyl-4-phosphate + NADPH + H+ → L-aspartate-semialdehyde + NADP+ + Pi
Location: cytosol
Catalyst: aspartate-semialdehyde dehydrogenase, aspartate-semialdehyde dehydrogenase (NADP+) activity (EC 1.2.1.11)
Where:
  L-aspartate-semialdehyde = L-aspartic 4-semialdehyde
  aspartate-semialdehyde dehydrogenase = any of Homologues of semialdehyde dehydrogenase (LOC_OS03G42110.1), Homologues of semialdehyde dehydrogenase (LOC_OS03G55280.1)
  Homologues of semialdehyde dehydrogenase (LOC_OS03G42110.1) = any of GrLcomp58102_c0_seq1, GrLcomp33540_c0_seq1
  Homologues of semialdehyde dehydrogenase (LOC_OS03G55280.1) = any of GrLcomp57863_c0_seq2, GrLcomp58192_c0_seq1, GrLcomp58192_c0_seq2, GrLcomp57863_c0_seq1
Followed by: step 3
Leads on, in another pathway, to: homoserine dehydrogenase

Reaction 3: dihydrodipicolinate synthase
Equation: L-aspartate-semialdehyde + PYR → L-2,3-dihydrodipicolinate + 2 H2O
Location: cytosol
Catalyst: Homologues of dihydrodipicolinate synthase (LOC_OS04G48540.1), 4-hydroxy-tetrahydrodipicolinate synthase activity (EC 4.3.3.7)
Where:
  PYR = pyruvate
  L-2,3-dihydrodipicolinate = (S)-2,3-dihydrodipicolinic acid
  Homologues of dihydrodipicolinate synthase (LOC_OS04G48540.1) = any of GrLcomp99361_c0_seq1, GrLcomp100747_c0_seq1
Followed by: step 4
Leads on, in another pathway, to: dihydrodipicolinate reductase plastidic

Reaction 4: dihydrodipicolinate reductase
Equation: L-2,3-dihydrodipicolinate + NAD(P)H + H+ → tetrahydrodipicolinate + NAD(P)+
Location: cytosol
Catalyst: dihydrodipicolinate reductase, 4-hydroxy-tetrahydrodipicolinate reductase activity (EC 1.17.1.8)
Where:
  NAD(P)H = any of NADH, NADPH
  tetrahydrodipicolinate = (S)-2,3,4,5-tetrahydrodipicolinate(2-)
  NAD(P)+ = any of NAD+, NADP+
  dihydrodipicolinate reductase = any of Homologues of dihydrodipicolinate reductase (LOC_OS03G02570.1), Homologues of semialdehyde dehydrogenase (LOC_OS03G42110.1), Homologues of dihydrodipicolinate reductase (LOC_OS02G24020.1), Homologues of uncharacterized protein ycf39 (LOC_OS08G44000.1), Homologues of glyceraldehyde-3-phosphate dehydrogenase (LOC_OS04G40950.1), Homologues of glyceraldehyde-3-phosphate dehydrogenase (LOC_OS08G03290.1)
  Homologues of dihydrodipicolinate reductase (LOC_OS03G02570.1) = any of GrLcomp108422_c0_seq22, GrLcomp108422_c0_seq47, GrLcomp108422_c0_seq34, GrLcomp108422_c0_seq12, GrLcomp107968_c0_seq37, GrLcomp108422_c0_seq9, GrLcomp107968_c0_seq12, GrLcomp108422_c0_seq65, GrLcomp108422_c0_seq5, GrLcomp108422_c0_seq7, GrLcomp108422_c0_seq52, GrLcomp108422_c0_seq11, GrLcomp108422_c0_seq56, GrLcomp108422_c0_seq62, GrLcomp107968_c0_seq24, GrLcomp108422_c0_seq57, GrLcomp108422_c0_seq21, GrLcomp108422_c0_seq10, GrLcomp108422_c0_seq59, GrLcomp108422_c0_seq31, GrLcomp108422_c0_seq33, GrLcomp108422_c0_seq32, GrLcomp108422_c0_seq35, GrLcomp108422_c0_seq48, GrLcomp108422_c0_seq39, GrLcomp107968_c0_seq15, GrLcomp107968_c0_seq34, GrLcomp108422_c0_seq2, GrLcomp108422_c0_seq37, GrLcomp108422_c0_seq28, GrLcomp108422_c0_seq44, GrLcomp107968_c0_seq32, GrLcomp108422_c0_seq41, GrLcomp107968_c0_seq33, GrLcomp108422_c0_seq38, GrLcomp108422_c0_seq67, GrLcomp108422_c0_seq43, GrLcomp107968_c0_seq6, GrLcomp108422_c0_seq58, GrLcomp107968_c0_seq26, GrLcomp108422_c0_seq36, GrLcomp108422_c0_seq8, GrLcomp107968_c0_seq10, GrLcomp108422_c0_seq23, GrLcomp108422_c0_seq53, GrLcomp108422_c0_seq46, GrLcomp108422_c0_seq30, GrLcomp108422_c0_seq50, GrLcomp108422_c0_seq15, GrLcomp108422_c0_seq27, GrLcomp107968_c0_seq25, GrLcomp108422_c0_seq45, GrLcomp108422_c0_seq51, GrLcomp108422_c0_seq40, GrLcomp108422_c0_seq55, GrLcomp108422_c0_seq25, GrLcomp108422_c0_seq42, GrLcomp108422_c0_seq68, GrLcomp108422_c0_seq66, GrLcomp108422_c0_seq61, GrLcomp108422_c0_seq54
  Homologues of dihydrodipicolinate reductase (LOC_OS02G24020.1) = any of GrLcomp139703_c0_seq1, GrLcomp136634_c0_seq1, GrLcomp95030_c0_seq1, GrLcomp95237_c0_seq1
  Homologues of uncharacterized protein ycf39 (LOC_OS08G44000.1) = any of GrLcomp30402_c0_seq1, GrLcomp75383_c0_seq1, GrLcomp30397_c0_seq1
  Homologues of glyceraldehyde-3-phosphate dehydrogenase (LOC_OS04G40950.1) = any of GrLcomp93512_c0_seq2, GrLcomp101760_c0_seq1, GrLcomp93505_c0_seq1, GrLcomp93505_c0_seq2, GrLcomp93505_c0_seq3, GrLcomp103184_c0_seq1, GrLcomp62469_c0_seq1, GrLcomp80275_c0_seq1, GrLcomp29693_c0_seq1, GrLcomp50548_c0_seq1, GrLcomp93512_c0_seq1
  Homologues of glyceraldehyde-3-phosphate dehydrogenase (LOC_OS08G03290.1) = any of GrLcomp93512_c0_seq2, GrLcomp101760_c0_seq1, GrLcomp93505_c0_seq1, GrLcomp93505_c0_seq2, GrLcomp93505_c0_seq3, GrLcomp103184_c0_seq1, GrLcomp62469_c0_seq1, GrLcomp80275_c0_seq1, GrLcomp29693_c0_seq1, GrLcomp50548_c0_seq1, GrLcomp93512_c0_seq1
Leads on, in another pathway, to: diaminopimelate aminotransferase plastidic

Reaction 5: diaminopimelate epimerase
Equation: L,L-diaminopimelate → meso-diaminopimelate
Location: cytosol
Catalyst: Homologues of diaminopimelate epimerase (LOC_OS12G37960.1), diaminopimelate epimerase activity (EC 5.1.1.7)
Where:
  L,L-diaminopimelate = LL-2,6-diaminopimelic acid
  meso-diaminopimelate = meso-2,6-diaminopimelic acid
  Homologues of diaminopimelate epimerase (LOC_OS12G37960.1) = any of GrLcomp62908_c0_seq2, GrLcomp62908_c0_seq1, GrLcomp73232_c0_seq2, GrLcomp73232_c0_seq1
Followed by: step 6
Leads on, in another pathway, to: diaminopimelate decarboxylase plastidic

Reaction 6: diaminopimelate decarboxylase
Equation: meso-diaminopimelate → CO2 + L-Lys
Location: cytosol
Catalyst: Homologues of pyridoxal-dependent decarboxylase protein (LOC_OS02G24354.1), diaminopimelate decarboxylase activity (EC 4.1.1.20)
Where:
  L-Lys = L-lysinium(1+)
  Homologues of pyridoxal-dependent decarboxylase protein (LOC_OS02G24354.1) = any of GrLcomp81235_c0_seq2, GrLcomp81235_c0_seq1, GrLcomp88341_c1_seq1

Members (120): GrLcomp100170_c0_seq1, GrLcomp100170_c0_seq2, GrLcomp100170_c0_seq3, GrLcomp100747_c0_seq1, GrLcomp100992_c0_seq1, GrLcomp100992_c0_seq2, GrLcomp100992_c0_seq3, GrLcomp101760_c0_seq1, GrLcomp103184_c0_seq1, GrLcomp107968_c0_seq10, GrLcomp107968_c0_seq12, GrLcomp107968_c0_seq15, GrLcomp107968_c0_seq24, GrLcomp107968_c0_seq25, GrLcomp107968_c0_seq26, GrLcomp107968_c0_seq32, GrLcomp107968_c0_seq33, GrLcomp107968_c0_seq34, GrLcomp107968_c0_seq37, GrLcomp107968_c0_seq6, GrLcomp108422_c0_seq10, GrLcomp108422_c0_seq11, GrLcomp108422_c0_seq12, GrLcomp108422_c0_seq15, GrLcomp108422_c0_seq2, GrLcomp108422_c0_seq21, GrLcomp108422_c0_seq22, GrLcomp108422_c0_seq23, GrLcomp108422_c0_seq25, GrLcomp108422_c0_seq27, GrLcomp108422_c0_seq28, GrLcomp108422_c0_seq30, GrLcomp108422_c0_seq31, GrLcomp108422_c0_seq32, GrLcomp108422_c0_seq33, GrLcomp108422_c0_seq34, GrLcomp108422_c0_seq35, GrLcomp108422_c0_seq36, GrLcomp108422_c0_seq37, GrLcomp108422_c0_seq38, GrLcomp108422_c0_seq39, GrLcomp108422_c0_seq40, GrLcomp108422_c0_seq41, GrLcomp108422_c0_seq42, GrLcomp108422_c0_seq43, GrLcomp108422_c0_seq44, GrLcomp108422_c0_seq45, GrLcomp108422_c0_seq46, GrLcomp108422_c0_seq47, GrLcomp108422_c0_seq48, GrLcomp108422_c0_seq5, GrLcomp108422_c0_seq50, GrLcomp108422_c0_seq51, GrLcomp108422_c0_seq52, GrLcomp108422_c0_seq53, GrLcomp108422_c0_seq54, GrLcomp108422_c0_seq55, GrLcomp108422_c0_seq56, GrLcomp108422_c0_seq57, GrLcomp108422_c0_seq58, GrLcomp108422_c0_seq59, GrLcomp108422_c0_seq61, GrLcomp108422_c0_seq62, GrLcomp108422_c0_seq65, GrLcomp108422_c0_seq66, GrLcomp108422_c0_seq67, GrLcomp108422_c0_seq68, GrLcomp108422_c0_seq7, GrLcomp108422_c0_seq8, GrLcomp108422_c0_seq9, GrLcomp136634_c0_seq1, GrLcomp139703_c0_seq1, GrLcomp29693_c0_seq1, GrLcomp30397_c0_seq1, GrLcomp30402_c0_seq1, GrLcomp33540_c0_seq1, GrLcomp50548_c0_seq1, GrLcomp57863_c0_seq1, GrLcomp57863_c0_seq2, GrLcomp58102_c0_seq1, GrLcomp58192_c0_seq1, GrLcomp58192_c0_seq2, GrLcomp62469_c0_seq1, GrLcomp62908_c0_seq1, GrLcomp62908_c0_seq2, GrLcomp73232_c0_seq1, GrLcomp73232_c0_seq2, GrLcomp75383_c0_seq1, GrLcomp80275_c0_seq1, GrLcomp81235_c0_seq1, GrLcomp81235_c0_seq2, GrLcomp88341_c1_seq1, GrLcomp89214_c0_seq1, GrLcomp93505_c0_seq1, GrLcomp93505_c0_seq2, GrLcomp93505_c0_seq3, GrLcomp93512_c0_seq1, GrLcomp93512_c0_seq2, GrLcomp95030_c0_seq1, GrLcomp95237_c0_seq1, GrLcomp97208_c0_seq1, GrLcomp97208_c0_seq2, GrLcomp97208_c0_seq3, GrLcomp97208_c0_seq5, GrLcomp97208_c0_seq6, GrLcomp97208_c0_seq7, GrLcomp97208_c0_seq8, GrLcomp97816_c1_seq1, GrLcomp98700_c0_seq1, GrLcomp98700_c0_seq10, GrLcomp98700_c0_seq11, GrLcomp98700_c0_seq12, GrLcomp98700_c0_seq13, GrLcomp98700_c0_seq14, GrLcomp98700_c0_seq15, GrLcomp98700_c0_seq16, GrLcomp98700_c0_seq4, GrLcomp98700_c0_seq5, GrLcomp98700_c0_seq9, GrLcomp99361_c0_seq1

These steps make up the pathway: Lysine biosynthesis I
Plant Reactome R-OGR-1119273; GO: obsolete L-lysine biosynthetic process via diaminopimelate and N-succinyl-2-amino-6-ketopimelate (GO:0033359)

Parent pathway: Amino acid biosynthesis